Organism: Crystallibacter crystallopoietes. Proteins placed by automatic annotation (unreviewed entries).

Sub-pathway: L-isoleucine from 2-oxobutanoate
Step 1 of 4: acetolactate synthase (EC 2.2.1.6). Genes: SAMN04489742_3792 (A0A1H1G1W3), SAMN04489742_3793 (A0A1H1G2E1)
  2 pyruvate + H(+) = (2S)-2-acetolactate + CO2 [RHEA:25249]
Step 2 of 4: ketol-acid reductoisomerase (NADP(+)) (EC 1.1.1.86); ketol-acid reductoisomerase [NAD(P)(+)] (EC 1.1.1.383). Genes: ilvC (SAMN04489742_3794, A0A1H1G238)
  (2R)-2,3-dihydroxy-3-methylbutanoate + NADP(+) = (2S)-2-acetolactate + NADPH + H(+) [RHEA:22068]
  (2R,3R)-2,3-dihydroxy-3-methylpentanoate + NADP(+) = (S)-2-ethyl-2-hydroxy-3-oxobutanoate + NADPH + H(+) [RHEA:13493]
Step 3 of 4: dihydroxy-acid dehydratase (EC 4.2.1.9). Genes: ilvD (SAMN04489742_3791, A0A1H1G1X0)
  (2R,3R)-2,3-dihydroxy-3-methylpentanoate = (S)-3-methyl-2-oxopentanoate + H2O [RHEA:27694]
  (2R)-2,3-dihydroxy-3-methylbutanoate = 3-methyl-2-oxobutanoate + H2O [RHEA:24809]
Step 4 of 4: branched-chain-amino-acid transaminase (EC 2.6.1.42). Genes: SAMN04489742_3806 (A0A1H1G2S0)
  L-leucine + 2-oxoglutarate = 4-methyl-2-oxopentanoate + L-glutamate [RHEA:18321]
  L-valine + 2-oxoglutarate = 3-methyl-2-oxobutanoate + L-glutamate [RHEA:24813]
  L-isoleucine + 2-oxoglutarate = (S)-3-methyl-2-oxopentanoate + L-glutamate [RHEA:24801]
Step 4 of 4: branched-chain-amino-acid transaminase (EC 2.6.1.42). Genes: ilvE (SAMN04489742_2120, A0A1H1CXR8)
  L-valine + 2-oxoglutarate = 3-methyl-2-oxobutanoate + L-glutamate [RHEA:24813]
  L-leucine + 2-oxoglutarate = 4-methyl-2-oxopentanoate + L-glutamate [RHEA:18321]
  L-isoleucine + 2-oxoglutarate = (S)-3-methyl-2-oxopentanoate + L-glutamate [RHEA:24801]

Pathway: L-isoleucine biosynthesis (amino-acid biosynthesis) in Crystallibacter crystallopoietes.
